A KEGG organism pathway
Organism: Roseobacter denitrificans (Prokaryotes > Bacteria > Alphaproteobacteria > Roseobacter)
Genes are placed on KEGG's reference pathway by orthology. The organism may not use every step.

Reaction sequence 1
Step 1: 5-Phospho-alpha-D-ribose 1-diphosphate + L-Glutamine => 5-Phosphoribosylamine. 5-Phosphoribosylamine + Diphosphate + L-Glutamate <=> L-Glutamine + 5-Phospho-alpha-D-ribose 1-diphosphate + H2O (R01072, EC 2.4.2.14). Catalysed by amidophosphoribosyltransferase: RD1_3247.
Step 2: 5-Phosphoribosylamine => 5'-Phosphoribosylglycinamide. ATP + 5-Phosphoribosylamine + Glycine <=> ADP + Orthophosphate + 5'-Phosphoribosylglycinamide (R04144, EC 6.3.4.13). Catalysed by phosphoribosylamine---glycine ligase: purD (RD1_1927).
Step 3: 5'-Phosphoribosylglycinamide => 5'-Phosphoribosyl-N-formylglycinamide. 10-Formyltetrahydrofolate + 5'-Phosphoribosylglycinamide <=> Tetrahydrofolate + 5'-Phosphoribosyl-N-formylglycinamide (R04325, EC 2.1.2.2). Catalysed by phosphoribosylglycinamide formyltransferase 1: RD1_2253.
Step 4: 5'-Phosphoribosyl-N-formylglycinamide => 2-(Formamido)-N1-(5'-phosphoribosyl)acetamidine. ATP + 5'-Phosphoribosyl-N-formylglycinamide + L-Glutamine + H2O <=> ADP + Orthophosphate + 2-(Formamido)-N1-(5'-phosphoribosyl)acetamidine + L-Glutamate (R04463, EC 6.3.5.3). Catalysed by phosphoribosylformylglycinamidine synthase subunit PurS: RD1_2263; phosphoribosylformylglycinamidine synthase subunit PurQ / glutaminase: RD1_2264; phosphoribosylformylglycinamidine synthase subunit PurL: purL (RD1_3232).
Step 5: 2-(Formamido)-N1-(5'-phosphoribosyl)acetamidine => Aminoimidazole ribotide. ATP + 2-(Formamido)-N1-(5'-phosphoribosyl)acetamidine <=> ADP + Orthophosphate + Aminoimidazole ribotide (R04208, EC 6.3.3.1). Catalysed by phosphoribosylformylglycinamidine cyclo-ligase: RD1_2252.
Step 6: Aminoimidazole ribotide => 5-Carboxyamino-1-(5-phospho-D-ribosyl)imidazole. ATP + Aminoimidazole ribotide + HCO3- <=> ADP + Orthophosphate + 5-Carboxyamino-1-(5-phospho-D-ribosyl)imidazole (R07404, EC 6.3.4.18). Catalysed by 5-(carboxyamino)imidazole ribonucleotide synthase: purK (RD1_3511).
Step 7: 5-Carboxyamino-1-(5-phospho-D-ribosyl)imidazole <=> 1-(5-Phospho-D-ribosyl)-5-amino-4-imidazolecarboxylate (R07405, EC 5.4.99.18). Catalysed by 5-(carboxyamino)imidazole ribonucleotide mutase: purE (RD1_3510).
Step 8: 1-(5-Phospho-D-ribosyl)-5-amino-4-imidazolecarboxylate <=> 1-(5'-Phosphoribosyl)-5-amino-4-(N-succinocarboxamide)-imidazole. ATP + 1-(5-Phospho-D-ribosyl)-5-amino-4-imidazolecarboxylate + L-Aspartate <=> ADP + Orthophosphate + 1-(5'-Phosphoribosyl)-5-amino-4-(N-succinocarboxamide)-imidazole (R04591, EC 6.3.2.6). Catalysed by phosphoribosylaminoimidazole-succinocarboxamide synthase: purC (RD1_2262).
Step 9: 1-(5'-Phosphoribosyl)-5-amino-4-(N-succinocarboxamide)-imidazole <=> 1-(5'-Phosphoribosyl)-5-amino-4-imidazolecarboxamide. 1-(5'-Phosphoribosyl)-5-amino-4-(N-succinocarboxamide)-imidazole <=> Fumarate + 1-(5'-Phosphoribosyl)-5-amino-4-imidazolecarboxamide (R04559, EC 4.3.2.2). Catalysed by adenylosuccinate lyase: purB (RD1_2559).
Step 10: 1-(5'-Phosphoribosyl)-5-amino-4-imidazolecarboxamide => 1-(5'-Phosphoribosyl)-5-formamido-4-imidazolecarboxamide. 10-Formyltetrahydrofolate + 1-(5'-Phosphoribosyl)-5-amino-4-imidazolecarboxamide <=> Tetrahydrofolate + 1-(5'-Phosphoribosyl)-5-formamido-4-imidazolecarboxamide (R04560, EC 2.1.2.3). Catalysed by phosphoribosylaminoimidazolecarboxamide formyltransferase / IMP cyclohydrolase: purH (RD1_0655).
Step 11: 1-(5'-Phosphoribosyl)-5-formamido-4-imidazolecarboxamide <=> IMP. IMP + H2O <=> 1-(5'-Phosphoribosyl)-5-formamido-4-imidazolecarboxamide (R01127, EC 3.5.4.10). Catalysed by phosphoribosylaminoimidazolecarboxamide formyltransferase / IMP cyclohydrolase: purH.

Reaction sequence 2 (genes listed for only part of it)
Step 1: AMP => IMP. Reaction R00181. No gene is listed for this step.
Step 2: IMP => Inosine. IMP + H2O <=> Inosine + Orthophosphate (R01126, EC 3.1.3.5). Catalysed by 5'/3'-nucleotidase: surE (RD1_3249); 5'-nucleotidase / UDP-sugar diphosphatase: RD1_3959.
Step 3: From the substrate of step 1: AMP => Adenosine. AMP + H2O <=> Adenosine + Orthophosphate (R00183, EC 3.1.3.5). Catalysed by 5'/3'-nucleotidase: surE; 5'-nucleotidase / UDP-sugar diphosphatase: RD1_3959.
Step 4: Adenosine => Inosine. Adenosine + H2O <=> Inosine + Ammonia (R01560, EC 3.5.4.4). Catalysed by purine-nucleoside/S-methyl-5'-thioadenosine phosphorylase / adenosine deaminase: RD1_3503.
Step 5: Inosine <=> Hypoxanthine. Inosine + Orthophosphate <=> Hypoxanthine + alpha-D-Ribose 1-phosphate (R01863, EC 2.4.2.1). Catalysed by purine-nucleoside phosphorylase: deoD (RD1_1634); purine-nucleoside/S-methyl-5'-thioadenosine phosphorylase / adenosine deaminase: RD1_3503.
Step 6: Hypoxanthine => Xanthine. Hypoxanthine + NAD+ + H2O <=> Xanthine + NADH + H+ (R01768, EC 1.17.1.4). Catalysed by xanthine dehydrogenase small subunit: xdhA (RD1_4068); xanthine dehydrogenase large subunit: xdhB (RD1_4069).
Step 7: Xanthine => Urate. Xanthine + NAD+ + H2O <=> Urate + NADH + H+ (R02103, EC 1.17.1.4). Catalysed by xanthine dehydrogenase small subunit: xdhA; xanthine dehydrogenase large subunit: xdhB.

Reaction sequence 3
Step 1: IMP => Xanthosine 5'-phosphate. IMP + NAD+ + H2O <=> Xanthosine 5'-phosphate + NADH + H+ (R01130, EC 1.1.1.205). Catalysed by IMP dehydrogenase: guaB (RD1_2713).
Step 2: Xanthosine 5'-phosphate => GMP. ATP + Xanthosine 5'-phosphate + Ammonia <=> AMP + Diphosphate + GMP (R01230, EC 6.3.5.2). Catalysed by GMP synthase (glutamine-hydrolysing): RD1_2778. Alternatively: ATP + Xanthosine 5'-phosphate + L-Glutamine + H2O <=> AMP + Diphosphate + GMP + L-Glutamate (R01231, EC 6.3.5.2). Catalysed by GMP synthase (glutamine-hydrolysing): RD1_2778.
Step 3: GMP <=> GDP. ATP + GMP <=> ADP + GDP (R00332, EC 2.7.4.8). Catalysed by guanylate kinase: RD1_2638.
Step 4: GDP <=> GTP. ATP + GDP <=> ADP + GTP (R00330, EC 2.7.4.6). Catalysed by nucleoside-diphosphate kinase: ndk (RD1_3111).

Reaction sequence 4
Step 1: IMP => N6-(1,2-Dicarboxyethyl)-AMP. GTP + IMP + L-Aspartate <=> GDP + Orthophosphate + N6-(1,2-Dicarboxyethyl)-AMP (R01135, EC 6.3.4.4). Catalysed by adenylosuccinate synthase: purA (RD1_1912).
Step 2: N6-(1,2-Dicarboxyethyl)-AMP => AMP. N6-(1,2-Dicarboxyethyl)-AMP <=> Fumarate + AMP (R01083, EC 4.3.2.2). Catalysed by adenylosuccinate lyase: purB.
Step 3: AMP <=> ADP. ATP + AMP <=> 2 ADP (R00127, EC 2.7.4.3). Catalysed by adenylate kinase: adk (RD1_1433), adk-2 (RD1_1116).
Step 4: ADP <=> ATP. ATP + NDP <=> ADP + Nucleoside triphosphate (R00331, EC 2.7.4.6). Catalysed by nucleoside-diphosphate kinase: ndk.

Reaction sequence 5
Step 1: GMP => Guanosine. GMP + H2O <=> Guanosine + Orthophosphate (R01227, EC 3.1.3.5). Catalysed by 5'/3'-nucleotidase: surE; 5'-nucleotidase / UDP-sugar diphosphatase: RD1_3959.
Step 2: Guanosine <=> Guanine. Guanosine + Orthophosphate <=> Guanine + alpha-D-Ribose 1-phosphate (R02147, EC 2.4.2.1). Catalysed by purine-nucleoside phosphorylase: deoD; purine-nucleoside/S-methyl-5'-thioadenosine phosphorylase / adenosine deaminase: RD1_3503.
Step 3: Guanine => Xanthine. Guanine + H2O <=> Xanthine + Ammonia (R01676, EC 3.5.4.3). Catalysed by guanine deaminase: guaD (RD1_2008).
Step 4: Xanthine => Urate. Reaction R02103 (xdhA, xdhB), as in step 7 of reaction sequence 2.

Reaction sequence 6
Step 1: ADP => dADP. dADP + Thioredoxin disulfide + H2O <=> Thioredoxin + ADP (R02017, EC 1.17.4.1). Catalysed by ribonucleoside-diphosphate reductase alpha chain: RD1_4061, nrdJ (RD1_3193).
Step 2: dADP <=> dATP. ATP + dADP <=> ADP + dATP (R01137, EC 2.7.4.6). Catalysed by nucleoside-diphosphate kinase: ndk.
Step 3: New starting compound: GDP => dGDP. dGDP + Thioredoxin disulfide + H2O <=> GDP + Thioredoxin (R02019, EC 1.17.4.1). Catalysed by ribonucleoside-diphosphate reductase alpha chain: RD1_4061, nrdJ.
Step 4: dGDP <=> dGTP. ATP + dGDP <=> ADP + dGTP (R01857, EC 2.7.4.6). Catalysed by nucleoside-diphosphate kinase: ndk.
Step 5: New starting compound: CDP => dCDP. dCDP + Thioredoxin disulfide + H2O <=> Thioredoxin + CDP (R02024, EC 1.17.4.1). Catalysed by ribonucleoside-diphosphate reductase alpha chain: RD1_4061, nrdJ.
Step 6: dCDP => dCTP. ATP + dCDP <=> ADP + dCTP (R02326, EC 2.7.4.6). Catalysed by nucleoside-diphosphate kinase: ndk.
Step 7: New starting compound: UDP => dUDP. dUDP + Thioredoxin disulfide + H2O <=> Thioredoxin + UDP (R02018, EC 1.17.4.1). Catalysed by ribonucleoside-diphosphate reductase alpha chain: RD1_4061, nrdJ.
Step 8: dUDP => dUTP. ATP + dUDP <=> ADP + dUTP (R02331, EC 2.7.4.6). Catalysed by nucleoside-diphosphate kinase: ndk.

Reaction sequence 7 (genes listed for only part of it)
Step 1: Xanthine => Urate. Reaction R02103 (xdhA, xdhB), as in step 7 of reaction sequence 2.
Step 2: Urate => 5-Hydroxyisourate. Urate + NADH + H+ + Oxygen <=> 5-Hydroxyisourate + NAD+ + H2O (R09514, EC 1.14.13.113). Catalysed by FAD-dependent urate hydroxylase: RD1_0284.
Step 3: 5-Hydroxyisourate => 5-Hydroxy-2-oxo-4-ureido-2,5-dihydro-1H-imidazole-5-carboxylate. 5-Hydroxyisourate + H2O <=> 5-Hydroxy-2-oxo-4-ureido-2,5-dihydro-1H-imidazole-5-carboxylate (R06601, EC 3.5.2.17). Catalysed by 5-hydroxyisourate hydrolase: RD1_4150.
Step 4: 5-Hydroxy-2-oxo-4-ureido-2,5-dihydro-1H-imidazole-5-carboxylate => (S)-Allantoin. Reaction R06604. No gene is listed for this step.
Step 5: (S)-Allantoin <=> Allantoate. (S)-Allantoin + H2O <=> Allantoate (R02425, EC 3.5.2.5). Catalysed by allantoinase: RD1_2431, RD1_4151.
Step 6: Allantoate <=> Urea. Reaction R02422. No gene is listed for this step.

Further reactions
- D-Ribose 5-phosphate => 5-Phospho-alpha-D-ribose 1-diphosphate. ATP + D-Ribose 5-phosphate <=> AMP + 5-Phospho-alpha-D-ribose 1-diphosphate (R01049, EC 2.7.6.1). Catalysed by ribose-phosphate pyrophosphokinase: RD1_3528.
- 1-(5'-Phosphoribosyl)-5-amino-4-imidazolecarboxamide <=> 5-Amino-4-imidazolecarboxyamide. 1-(5'-Phosphoribosyl)-5-amino-4-imidazolecarboxamide + Diphosphate <=> 5-Amino-4-imidazolecarboxyamide + 5-Phospho-alpha-D-ribose 1-diphosphate (R04378, EC 2.4.2.7). Catalysed by adenine phosphoribosyltransferase: apt (RD1_2373), apt (RD1_2148).
- AMP => Adenine. AMP + H2O <=> Adenine + D-Ribose 5-phosphate (R00182, EC 3.2.2.4). Catalysed by AMP nucleosidase: amn (RD1_0604).
- Adenine => Hypoxanthine. Adenine + H2O <=> Hypoxanthine + Ammonia (R01244, EC 3.5.4.2). Catalysed by adenine deaminase: ade (RD1_0605).
- Hypoxanthine => IMP. IMP + Diphosphate <=> Hypoxanthine + 5-Phospho-alpha-D-ribose 1-diphosphate (R01132, EC 2.4.2.8). Catalysed by hypoxanthine phosphoribosyltransferase: hpt (RD1_2771).
- Adenine <=> Deoxyadenosine. Deoxyadenosine + Orthophosphate <=> Adenine + 2-Deoxy-D-ribose 1-phosphate (R02557, EC 2.4.2.1). Catalysed by purine-nucleoside phosphorylase: deoD.
- dAMP <=> dADP. ATP + dAMP <=> ADP + dADP (R01547, EC 2.7.4.3). Catalysed by adenylate kinase: adk, adk-2.
- dAMP <=> Deoxyadenosine. dAMP + H2O <=> Deoxyadenosine + Orthophosphate (R02088, EC 3.1.3.5, 3.1.3.89). Catalysed by 5'/3'-nucleotidase: surE; 5'-nucleotidase: RD1_0463; 5'-nucleotidase / UDP-sugar diphosphatase: RD1_3959.
- Deoxyinosine <=> Hypoxanthine. Deoxyinosine + Orthophosphate <=> Hypoxanthine + 2-Deoxy-D-ribose 1-phosphate (R02748, EC 2.4.2.1). Catalysed by purine-nucleoside phosphorylase: deoD.
- AMP <=> Adenine. AMP + Diphosphate <=> Adenine + 5-Phospho-alpha-D-ribose 1-diphosphate (R00190, EC 2.4.2.7). Catalysed by adenine phosphoribosyltransferase: apt.
- Adenosine <=> Adenine. Adenosine + Orthophosphate <=> Adenine + alpha-D-Ribose 1-phosphate (R01561, EC 2.4.2.1). Catalysed by purine-nucleoside phosphorylase: deoD; purine-nucleoside/S-methyl-5'-thioadenosine phosphorylase / adenosine deaminase: RD1_3503.
- Xanthine => Xanthosine 5'-phosphate. Xanthosine 5'-phosphate + Diphosphate <=> Xanthine + 5-Phospho-alpha-D-ribose 1-diphosphate (R02142, EC 2.4.2.22, 2.4.2.8). Catalysed by hypoxanthine phosphoribosyltransferase: hpt; xanthine phosphoribosyltransferase: gpt (RD1_3201).
- Xanthosine 5'-phosphate => Xanthosine. Xanthosine 5'-phosphate + H2O <=> Xanthosine + Orthophosphate (R02719, EC 3.1.3.5). Catalysed by 5'/3'-nucleotidase: surE; 5'-nucleotidase / UDP-sugar diphosphatase: RD1_3959.
- Xanthosine <=> Xanthine. Xanthosine + Orthophosphate <=> Xanthine + alpha-D-Ribose 1-phosphate (R02297, EC 2.4.2.1). Catalysed by purine-nucleoside phosphorylase: deoD.
- (S)-Allantoin <=> (R)(-)-Allantoin (R03925, EC 5.1.99.3). Catalysed by allantoin racemase: hyuE (RD1_0861), hyuE (RD1_2405).
- (S)-Ureidoglycine => (S)-Ureidoglycolate. (S)-Ureidoglycine + H2O <=> (S)-Ureidoglycolate + Ammonia (R05554, EC 3.5.3.26). Catalysed by (S)-ureidoglycine aminohydrolase: RD1_1128.
- (S)-Ureidoglycolate <=> Urea + Glyoxylate. (S)-Ureidoglycolate <=> Glyoxylate + Urea (R00776, EC 4.3.2.3). Catalysed by ureidoglycolate lyase: allA (RD1_4152).
- Urea => HCO3- + Ammonia. Urea + 2 H2O <=> HCO3- + 2 Ammonia (R13420, EC 3.5.1.5). Catalysed by urease subunit alpha: ureC (RD1_3800); urease subunit beta: ureB (RD1_3795); urease subunit gamma: ureA (RD1_3793).
- ATP => AMP. ATP + H2O <=> AMP + Diphosphate (R00087, EC 3.6.1.9). Catalysed by nucleoside triphosphate diphosphatase: RD1_3133.
- ATP => 3',5'-Cyclic AMP. ATP <=> 3',5'-Cyclic AMP + Diphosphate (R00089, EC 4.6.1.1). Catalysed by adenylate cyclase: RD1_0501, cyaA (RD1_2687).
- 3',5'-Cyclic AMP => AMP. 3',5'-Cyclic AMP + H2O <=> AMP (R00191, EC 3.1.4.53). Catalysed by 3',5'-cyclic-AMP phosphodiesterase: RD1_3568.
- Guanine => GMP. GMP + Diphosphate <=> Guanine + 5-Phospho-alpha-D-ribose 1-diphosphate (R01229, EC 2.4.2.22, 2.4.2.8). Catalysed by hypoxanthine phosphoribosyltransferase: hpt; xanthine phosphoribosyltransferase: gpt.
- dGTP => dGMP. dGTP + H2O <=> dGMP + Diphosphate (R01855, EC 3.6.1.-). Catalysed by XTP/dITP diphosphohydrolase: RD1_0427.
- dGMP <=> Deoxyguanosine. dGMP + H2O <=> Deoxyguanosine + Orthophosphate (R01968, EC 3.1.3.5, 3.1.3.89). Catalysed by 5'/3'-nucleotidase: surE; 5'-nucleotidase: RD1_0463; 5'-nucleotidase / UDP-sugar diphosphatase: RD1_3959.
- dGMP <=> dGDP. ATP + dGMP <=> ADP + dGDP (R02090, EC 2.7.4.8). Catalysed by guanylate kinase: RD1_2638.
- N6-Succino-2-amino-2'-deoxyadenylate => dZMP. N6-Succino-2-amino-2'-deoxyadenylate <=> dZMP + Fumarate (R12851, EC 4.3.2.2). Catalysed by adenylosuccinate lyase: purB.
- dZMP => dZDP. dZMP + ATP <=> dZDP + ADP (R12852, EC 2.7.4.8). Catalysed by guanylate kinase: RD1_2638.
- dZDP => dZTP. dZDP + ATP <=> dZTP + ADP (R12853, EC 2.7.4.6). Catalysed by nucleoside-diphosphate kinase: ndk.
- Deoxyguanosine <=> Guanine. Deoxyguanosine + Orthophosphate <=> Guanine + 2-Deoxy-D-ribose 1-phosphate (R01969, EC 2.4.2.1). Catalysed by purine-nucleoside phosphorylase: deoD.
- dGTP => Deoxyguanosine. dGTP + H2O <=> Deoxyguanosine + Triphosphate (R01856, EC 3.1.5.1). Catalysed by dGTPase: RD1_3167.
- GTP => GMP. GTP + H2O <=> GMP + Diphosphate (R00426, EC 3.6.1.9). Catalysed by nucleoside triphosphate diphosphatase: RD1_3133.
- GTP => Guanosine 3'-diphosphate 5'-triphosphate. ATP + GTP <=> AMP + Guanosine 3'-diphosphate 5'-triphosphate (R00429, EC 2.7.6.5). Catalysed by GTP diphosphokinase / guanosine-3',5'-bis(diphosphate) 3'-diphosphatase: spoT (RD1_1359).
- Guanosine 3'-diphosphate 5'-triphosphate <=> Guanosine 3',5'-bis(diphosphate). Guanosine 3'-diphosphate 5'-triphosphate + H2O <=> Guanosine 3',5'-bis(diphosphate) + Orthophosphate (R03409, EC 3.6.1.11, 3.6.1.40). Catalysed by exopolyphosphatase / guanosine-5'-triphosphate,3'-diphosphate pyrophosphatase: RD1_2041, RD1_3053.
- Guanosine 3',5'-bis(diphosphate) <=> GDP. Guanosine 3',5'-bis(diphosphate) + H2O <=> GDP + Diphosphate (R00336, EC 3.1.7.2). Catalysed by GTP diphosphokinase / guanosine-3',5'-bis(diphosphate) 3'-diphosphatase: spoT.
- GTP => 3',5'-Cyclic GMP. GTP <=> 3',5'-Cyclic GMP + Diphosphate (R00434, EC 4.6.1.1). Catalysed by adenylate cyclase: RD1_0501, cyaA.
- IDP <=> ITP. ATP + IDP <=> ADP + ITP (R00722, EC 2.7.4.6). Catalysed by nucleoside-diphosphate kinase: ndk.
- ITP => IMP. ITP + H2O <=> IMP + Diphosphate (R00720, EC 3.6.1.66). Catalysed by XTP/dITP diphosphohydrolase: RD1_0427; nucleoside triphosphate diphosphatase: RD1_3133.
- ADP-ribose => D-Ribose 5-phosphate. ADP-ribose + H2O <=> AMP + D-Ribose 5-phosphate (R01054, EC 3.6.1.13, 3.6.1.-). Catalysed by ADP-ribose diphosphatase: RD1_0538, trgB (RD1_2298).
- alpha-D-Ribose 1-phosphate <=> D-Ribose 5-phosphate (R01057, EC 5.4.2.2, 5.4.2.7). Catalysed by phosphoglucomutase: pgm (RD1_2870); phosphopentomutase: deoB (RD1_3978).
- XTP => Xanthosine 5'-phosphate. XTP + H2O <=> Xanthosine 5'-phosphate + Diphosphate (R02720, EC 3.6.1.66). Catalysed by XTP/dITP diphosphohydrolase: RD1_0427.
- dIDP <=> dITP. ATP + dIDP <=> ADP + dITP (R03530, EC 2.7.4.6). Catalysed by nucleoside-diphosphate kinase: ndk.
- dITP => 2'-Deoxyinosine 5'-phosphate. dITP + H2O <=> 2'-Deoxyinosine 5'-phosphate + Diphosphate (R03531, EC 3.6.1.66). Catalysed by XTP/dITP diphosphohydrolase: RD1_0427.
- 2',3'-Cyclic AMP => 3'-AMP. 2',3'-Cyclic AMP + H2O <=> 3'-AMP (R03537, EC 3.1.4.16). Catalysed by 2',3'-cyclic-nucleotide 2'-phosphodiesterase / 3'-nucleotidase: cpdB (RD1_1258); 2',3'-cyclic-nucleotide 2'-phosphodiesterase: RD1_2012.
- 3'-AMP => Adenosine. 3'-AMP + H2O <=> Adenosine + Orthophosphate (R01562, EC 3.1.3.6). Catalysed by 2',3'-cyclic-nucleotide 2'-phosphodiesterase / 3'-nucleotidase: cpdB; 5'/3'-nucleotidase: surE.
- 2',3'-Cyclic GMP => Guanosine 3'-phosphate. 2',3'-Cyclic GMP + H2O <=> Guanosine 3'-phosphate (R05135, EC 3.1.4.16). Catalysed by 2',3'-cyclic-nucleotide 2'-phosphodiesterase / 3'-nucleotidase: cpdB; 2',3'-cyclic-nucleotide 2'-phosphodiesterase: RD1_2012.
- Guanosine 3'-phosphate => Guanosine. Guanosine 3'-phosphate + H2O <=> Guanosine + Orthophosphate (R02148, EC 3.1.3.6). Catalysed by 2',3'-cyclic-nucleotide 2'-phosphodiesterase / 3'-nucleotidase: cpdB; 5'/3'-nucleotidase: surE.
- Sulfate => Adenylyl sulfate. ATP + Sulfate <=> Diphosphate + Adenylyl sulfate (R00529, EC 2.7.7.4). Catalysed by sulfate adenylyltransferase: sat (RD1_B0030).

Name of this pathway: Purine metabolism - Roseobacter denitrificans
KEGG pathway rde00230
Class: Metabolism > Nucleotide metabolism

Modules complete in this genome
- De novo purine biosynthesis, PRPP + glutamine => IMP (M00048)
- Adenine ribonucleotide biosynthesis, IMP => ADP,ATP (M00049)
- Guanine ribonucleotide biosynthesis, IMP => GDP,GTP (M00050)
- PRPP biosynthesis, ribose-5P => PRPP (M00005)
- Guanine ribonucleotide degradation, GMP => Urate (M00959)
- Adenine ribonucleotide degradation, AMP => Urate (M00958)
